Protoporphyrin-IX biosynthesis in Anoxybacillus kestanbolensis

Class: Porphyrin-containing compound metabolism. Proteins placed by automatic annotation (unreviewed entries).

Sub-pathway: 5-aminolevulinate from L-glutamyl-tRNA(Glu)
Step 1 of 2: glutamyl-tRNA reductase (EC 1.2.1.70). Genes: hemA (BO219_01530, A0A1V3FVG0)
  (S)-4-amino-5-oxopentanoate + tRNA(Glu) + NADP(+) = L-glutamyl-tRNA(Glu) + NADPH + H(+) [RHEA:12344]
Step 2 of 2: glutamate-1-semialdehyde 2,1-aminomutase (EC 5.4.3.8). Genes: hemL (BO219_09765, A0A1V3FKT9), hemL (BO219_01555, A0A1V3FVE7)
  (S)-4-amino-5-oxopentanoate = 5-aminolevulinate [RHEA:14265]

Sub-pathway: coproporphyrinogen-III from 5-aminolevulinate
Step 1 of 4: porphobilinogen synthase (EC 4.2.1.24). Genes: BO219_01550 (A0A1V3FVM3)
  2 5-aminolevulinate = porphobilinogen + 2 H2O + H(+) [RHEA:24064]
Step 3 of 4: uroporphyrinogen-III synthase (EC 4.2.1.75). Genes: BO219_01545 (A0A1V3FVK8)
  hydroxymethylbilane = uroporphyrinogen III + H2O [RHEA:18965]
Step 4 of 4: uroporphyrinogen decarboxylase (EC 4.1.1.37). Genes: hemE (BO219_00765, A0A1V3FXE6)
  uroporphyrinogen III + 4 H(+) = coproporphyrinogen III + 4 CO2 [RHEA:19865]
